Organism: Chiayiivirga flava. Proteins placed by automatic annotation (unreviewed entries).

Sub-pathway: L-valine from pyruvate
Step 1 of 4: acetolactate synthase (EC 2.2.1.6). Genes: HNQ52_000871 (A0A7W8D3N7), HNQ52_000870 (A0A7W8FZM5)
  2 pyruvate + H(+) = (2S)-2-acetolactate + CO2 [RHEA:25249]
Step 2 of 4: ketol-acid reductoisomerase (NADP(+)) (EC 1.1.1.86); ketol-acid reductoisomerase [NAD(P)(+)] (EC 1.1.1.383). Genes: ilvC (HNQ52_002841, A0A7W8D7E6)
  (2R)-2,3-dihydroxy-3-methylbutanoate + NADP(+) = (2S)-2-acetolactate + NADPH + H(+) [RHEA:22068]
  (2R,3R)-2,3-dihydroxy-3-methylpentanoate + NADP(+) = (S)-2-ethyl-2-hydroxy-3-oxobutanoate + NADPH + H(+) [RHEA:13493]
Step 3 of 4: dihydroxy-acid dehydratase (EC 4.2.1.9). Genes: ilvD (HNQ52_002840, A0A7W8D7Z8)
  (2R)-2,3-dihydroxy-3-methylbutanoate = 3-methyl-2-oxobutanoate + H2O [RHEA:24809]
  (2R,3R)-2,3-dihydroxy-3-methylpentanoate = (S)-3-methyl-2-oxopentanoate + H2O [RHEA:27694]
Step 4 of 4: branched-chain-amino-acid transaminase (EC 2.6.1.42). Genes: ilvE (HNQ52_002845, A0A7W8D9J5)
  L-isoleucine + 2-oxoglutarate = (S)-3-methyl-2-oxopentanoate + L-glutamate [RHEA:24801]
  L-leucine + 2-oxoglutarate = 4-methyl-2-oxopentanoate + L-glutamate [RHEA:18321]
  L-valine + 2-oxoglutarate = 3-methyl-2-oxobutanoate + L-glutamate [RHEA:24813]
Step 4 of 4: branched-chain-amino-acid transaminase (EC 2.6.1.42). Genes: ilvE (HNQ52_002504, A0A7W8D6R6)
  L-isoleucine + 2-oxoglutarate = (S)-3-methyl-2-oxopentanoate + L-glutamate [RHEA:24801]
  L-valine + 2-oxoglutarate = 3-methyl-2-oxobutanoate + L-glutamate [RHEA:24813]
  L-leucine + 2-oxoglutarate = 4-methyl-2-oxopentanoate + L-glutamate [RHEA:18321]

Pathway: L-valine biosynthesis (amino-acid biosynthesis) in Chiayiivirga flava.
